1,4-dihydroxy-2-naphthoate biosynthesis in Gimesia alba

Class: Quinol/quinone metabolism. Proteins placed by automatic annotation (unreviewed entries).

Other members. Genes: menC (Pan241w_23650, A0A517REH4)
